Pathway: Virion - Human immunodeficiency virus - Culex pipiens pallens (northern house mosquito)
KEGG pathway cpii03260
Organism: Culex pipiens pallens (northern house mosquito) (Eukaryotes > Animals > Insects > Diptera)
Genes are placed on KEGG's reference pathway by orthology. The organism may not use every step.
Class: Genetic Information Processing > Information processing in viruses

Genes
- 120427770: CD209 antigen-like [K06563]
- 120430216: CD209 antigen-like [K06563]
